Type V secretion system in Phytobacter MRY16-398

Genome GCF_003925915.1 (Gammaproteobacteria); 3 of 4 orthologous groups present.

- TamB, Autotransporter translocation and assembly protein TamB (COG2911): MRY16398_RS25700 (WP_125125461.1, 1258 aa)
- Hia, Type Vc autotransporter adhesin, Ata/Hia family (COG5295): MRY16398_RS29940 (WP_071193745.1, 984 aa)
- EstA, Secreted esterase EstA, contains T5SS autotransporter beta-barrel domain (COG5571): MRY16398_RS01035 (WP_108700471.1, 229 aa)
Not found in this genome: FhaC (COG2831)
